Carbohydrate-active enzymes of one genome, by CAZy family (locus or protein name [GenBank protein]).
Glycoside Hydrolases (GH) in 14 proteins; GlycosylTransferases (GT) in 25 proteins; Carbohydrate Esterases (CE) in 1 proteins; Carbohydrate-Binding Modules (CBM) in 5 proteins

GH1
  AAT16_12850 [AKG74995.1]
GH4
  AAT16_04250 [AKG73493.1]
  AAT16_02145 [AKG73119.1]
  AAT16_11945 [AKG74838.1]
GH13
  AAT16_01860 [AKG73076.1]
  AAT16_13865 [AKG75173.1]
GH32
  AAT16_10575 [AKG74596.1]
  AAT16_11435 [AKG74751.1]
GH73
  AAT16_01080 [AKG72936.1]
  AAT16_03750 [AKG75255.1]
GH77
  AAT16_01765 [AKG73059.1]
GHnc
  AAT16_03290 [AKG73328.1]
GT2
  AAT16_03725 [AKG73405.1]
  AAT16_00470 [AKG72826.1]
  AAT16_05765 [AKG73769.1]
  AAT16_03820 [AKG75257.1]
  AAT16_03800 [AKG75256.1]
GT4
  AAT16_03695 [AKG73400.1]
  AAT16_00475 [AKG72827.1]
  AAT16_01825 [AKG73070.1]
  AAT16_03770 [AKG73413.1]
  AAT16_04150 [AKG73476.1]
  AAT16_03880 [AKG73431.1]
  AAT16_03745 [AKG73409.1]
  AAT16_03825 [AKG73422.1]
  AAT16_04075 [AKG73462.1]
  AAT16_04045 [AKG73456.1]
  AAT16_03765 [AKG73412.1]
  AAT16_07510 [AKG74090.1]
GT5
  AAT16_05555 [AKG73730.1]
GT26
  AAT16_03970 [AKG73444.1]
GT28
  AAT16_07665 [AKG74120.1]
GT35
  AAT16_01770 [AKG73060.1]
GT51
  AAT16_08655 [AKG75317.1]
  AAT16_07555 [AKG74099.1]
GT119
  AAT16_05275 [AKG73678.1]
  AAT16_11590 [AKG74773.1]
CE9
  AAT16_10385 [AKG74561.1]
CBM48+GH13
  AAT16_05540 [AKG73727.1]
CBM50
  AAT16_07370 [AKG74066.1]
CBM50+CBM50
  AAT16_02285 [AKG73146.1]
  AAT16_02660 [AKG73217.1]
CBM50+CBM50+GHnc
  AAT16_11625 [AKG74780.1]

The entry described above is Salinicoccus halodurans H3B36.